# C5-Branched dibasic acid metabolism - Tripterygium wilfordii (thunder duke vine)
KEGG pathway twl00660
Organism: Tripterygium wilfordii (thunder duke vine) (Eukaryotes > Plants > Eudicots > Bittersweet family)
Projected from a reference pathway through KEGG orthologs, so not all of it need apply to this organism.
Class: Metabolism > Carbohydrate metabolism

Isoleucine biosynthesis, pyruvate => 2-oxobutanoate (module M00535, partly present)
(1) Pyruvate => (R)-2-Methylmalate. Reaction R07399. No gene is listed for this step.
(2) (R)-2-Methylmalate <=> 2-Methylmaleate. (R)-2-Methylmalate <=> 2-Methylmaleate + H2O (R03896, EC 4.2.1.35). Catalysed by 3-isopropylmalate/(R)-2-methylmalate dehydratase large subunit: 119997076, 120015762; 3-isopropylmalate/(R)-2-methylmalate dehydratase small subunit: 119987420, 120016546.
(3) 2-Methylmaleate <=> D-erythro-3-Methylmalate. 2-Methylmaleate + H2O <=> D-erythro-3-Methylmalate (R03898, EC 4.2.1.35). Catalysed by 3-isopropylmalate/(R)-2-methylmalate dehydratase large subunit: 119997076, 120015762; 3-isopropylmalate/(R)-2-methylmalate dehydratase small subunit: 119987420, 120016546.
(4) D-erythro-3-Methylmalate <=> 2-Oxobutanoate. 2-Oxobutanoate + CO2 + NADH + H+ <=> D-erythro-3-Methylmalate + NAD+ (R00994, EC 1.1.1.85). Catalysed by 3-isopropylmalate dehydrogenase: 120006849.

Further reactions
  Pyruvate => (S)-2-Acetolactate. (S)-2-Acetolactate + CO2 <=> 2 Pyruvate (R00226, EC 2.2.1.6). Catalysed by acetolactate synthase I/II/III large subunit: 119993038, 120009244, 120010740; acetolactate synthase I/III small subunit: 119981092, 119989387, 120007034.
